(R)-pantothenate biosynthesis in Neoroseomonas alkaliterrae

Class: Cofactor biosynthesis. Proteins placed by automatic annotation (unreviewed entries).

Sub-pathway: (R)-pantoate from 3-methyl-2-oxobutanoate
Step 2 of 2: 2-dehydropantoate 2-reductase (EC 1.1.1.169). Genes: FHS88_001954 (A0A840XMM4), FHS88_000497 (A0A840XW77), FHS88_003102 (A0A840XWF2), FHS88_000897 (A0A840XY97), FHS88_001568 (A0A840Y5S3)
  (R)-pantoate + NADP(+) = 2-dehydropantoate + NADPH + H(+) [RHEA:16233]

Sub-pathway: (R)-pantothenate from (R)-pantoate and beta-alanine
Step 1 of 1: pantoate--beta-alanine ligase (AMP-forming) (EC 6.3.2.1). Genes: panC (FHS88_001012, A0A840XLV2)
  (R)-pantoate + beta-alanine + ATP = (R)-pantothenate + AMP + diphosphate + H(+) [RHEA:10912]
